Guanine degradation in Caballeronia concitans

Class: Purine metabolism. Proteins placed by automatic annotation (unreviewed entries).

Sub-pathway: xanthine from guanine
Step 1 of 1: guanine deaminase (EC 3.5.4.3). Genes: AWB72_00928 (A0A658QSH9)
  guanine + H2O + H(+) = xanthine + NH4(+) [RHEA:14665]
